ecModel_batch_improved (Yeast-Species-GEMs, ec_Tetrapisispora_blattae_GEM): Pentose and glucuronate interconversions
Organism: Henningerozyma blattae
16 reactions and 14 genes.

1. alcohol dehydrogenase (glycerol, NADP) (r_0164), EC 1.1.1.-, 1.1.1.21
   D-glyceraldehyde + H+ + NADPH => glycerol + NADP(+)  (cytoplasm)
   Genes: I2GWE1_TETBL or I2GWY1_TETBL or I2GUR2_TETBL or I2GVD0_TETBL or I2H5R2_TETBL

2. aldehyde dehydrogenase (2-methylbutanol, NADP) (r_0168), EC 1.1.1.-, 1.1.1.2
   2-methylbutanal + H+ + NADPH => 2-methylbutanol + NADP(+)  (cytoplasm)
   Genes: I2GWE1_TETBL or I2GVD0_TETBL or I2GWF4_TETBL or I2GVC0_TETBL

3. aldehyde dehydrogenase (2-phenylethanol, NADP) (r_0171), EC 1.1.1.2
   H+ + NADPH + phenylacetaldehyde => 2-phenylethanol + NADP(+)  (cytoplasm)
   Genes: I2GWF4_TETBL or I2GVC0_TETBL

4. aldehyde dehydrogenase (isoamyl alcohol, NADP) (r_0181), EC 1.1.1.2
   3-methylbutanal + H+ + NADPH => isoamylol + NADP(+)  (cytoplasm)
   Genes: I2GWF4_TETBL or I2GVC0_TETBL

5. aldehyde dehydrogenase (isobutyl alcohol, NADP) (r_0184), EC 1.1.1.2
   H+ + isobutyraldehyde + NADPH => isobutanol + NADP(+)  (cytoplasm)
   Genes: I2GWF4_TETBL or I2GVC0_TETBL

6. arabinose reductase (r_0205), EC 1.1.1.-, 1.1.1.21
   H+ + L-arabinose + NADPH => L-arabinitol + NADP(+)  (cytoplasm)
   Genes: I2GWY1_TETBL or I2GUR2_TETBL or I2H5R2_TETBL

7. L-lactaldehyde:NADP+ 1-oxidoreductase (r_0688), EC 1.1.1.-, 1.1.1.21, 1.1.1.265, 1.1.1.283
   H+ + methylglyoxal + NADPH => (S)-lactaldehyde + NADP(+)  (cytoplasm)
   Genes: I2H194_TETBL or I2GWY1_TETBL or I2GUR2_TETBL or I2H0E3_TETBL or I2H2I1_TETBL or I2GV06_TETBL or I2H5R2_TETBL

8. xylose reductase (r_1093), EC 1.1.1.-, 1.1.1.21
   D-xylose + H+ + NADPH => NADP(+) + xylitol  (cytoplasm)
   Genes: I2GWY1_TETBL or I2GUR2_TETBL or I2H5R2_TETBL

9. ribulose 5-phosphate 3-epimerase (No1) (r_0984No1)
   D-ribulose 5-phosphate + 2.1368e-07 prot_I2GZP2 => D-xylulose 5-phosphate  (cytoplasm)
   Genes: I2GZP2_TETBL

10. ribulose 5-phosphate 3-epimerase (reversible) (No1) (r_0984_REVNo1)
   D-xylulose 5-phosphate + 2.1368e-07 prot_I2GZP2 => D-ribulose 5-phosphate  (cytoplasm)
   Genes: I2GZP2_TETBL

11. UTP-glucose-1-phosphate uridylyltransferase (arm) (arm_r_1084)
   D-glucose 1-phosphate + H+ + UTP => pmet_r_1084  (cytoplasm)
   Genes: I2H8W1_TETBL or I2H722_TETBL

12. UTP-glucose-1-phosphate uridylyltransferase (No1) (r_1084No1)
   pmet_r_1084 + 6.9444e-06 prot_I2H8W1 => diphosphate + UDP-D-glucose  (cytoplasm)
   Genes: I2H8W1_TETBL

13. UTP-glucose-1-phosphate uridylyltransferase (reversible) (arm) (arm_r_1084_REV)
   diphosphate + UDP-D-glucose => pmet_r_1084_REV  (cytoplasm)
   Genes: I2H8W1_TETBL or I2H722_TETBL

14. UTP-glucose-1-phosphate uridylyltransferase (reversible) (No1) (r_1084_REVNo1)
   4.3745e-05 prot_I2H8W1 + pmet_r_1084_REV => D-glucose 1-phosphate + H+ + UTP  (cytoplasm)
   Genes: I2H8W1_TETBL

15. UTP-glucose-1-phosphate uridylyltransferase (reversible) (No2) (r_1084_REVNo2)
   4.3745e-05 prot_I2H722 + pmet_r_1084_REV => D-glucose 1-phosphate + H+ + UTP  (cytoplasm)
   Genes: I2H722_TETBL

16. UTP-glucose-1-phosphate uridylyltransferase (No2) (r_1084No2)
   pmet_r_1084 + 6.9444e-06 prot_I2H722 => diphosphate + UDP-D-glucose  (cytoplasm)
   Genes: I2H722_TETBL